# Phosphonate and phosphinate metabolism - Lupinus angustifolius (narrow-leaved blue lupine)
KEGG pathway lang00440
Organism: Lupinus angustifolius (narrow-leaved blue lupine) (Eukaryotes > Plants > Eudicots > Pea family)
Genes are placed on KEGG's reference pathway by orthology. The organism may not use every step.
Class: Metabolism > Metabolism of other amino acids

Natural products containing carbon-phosphorous bonds, so-called C-P compounds, are derivatives of phosphonate and phosphinate with substitution of alkyl group for hydrogen of phosphorus-hydrogen bonds. C-P compounds have been found in many organisms, but only protists and bacteria, mostly Actinobacteria, have biosynthetic capacity. A common reaction in the biosynthetic pathway is C-P bond forming reaction from phosphoenolpyruvate (PEP) to phosphonopyruvate (PnPy) catalyzed by PEP phosphomutase. 2-Aminoethylphosphonate (AEP) is the most abundant C-P compound in the natural world. AEP derivatives include phosphonoprotein, phosphonoglycan, and phosphonolipid. Other known C-P compounds are bioactive substances used in medicine (antibiotics) and agriculture (herbicide) such as fosfomycin, FR-33289, rhizocticin, and bialaphos.

## Reactions
  2-Aminoethylphosphonate => CMP-2-aminoethylphosphonate. CTP + 2-Aminoethylphosphonate <=> Diphosphate + CMP-2-aminoethylphosphonate (R04247, EC 2.7.7.14). Catalysed by ethanolamine-phosphate cytidylyltransferase: 109360994, 109331717, 109349870, 109351107, 109333049.
  CMP-2-aminoethylphosphonate => Diacylglyceryl-2-aminoethylphosphonate. CMP-2-aminoethylphosphonate + 1,2-Diacyl-sn-glycerol <=> CMP + Diacylglyceryl-2-aminoethylphosphonate (R04920, EC 2.7.8.1). Catalysed by ethanolaminephosphotransferase: 109355790, 109328628, 109340274.
  N-Trimethyl-2-aminoethylphosphonate => CMP-N-trimethyl-2-aminoethylphosphonate. CTP + N-Trimethyl-2-aminoethylphosphonate <=> Diphosphate + CMP-N-trimethyl-2-aminoethylphosphonate (R02590, EC 2.7.7.15). Catalysed by choline-phosphate cytidylyltransferase: 109331143, 109342181, 109333645, 109327694.
